Organism: Homo sapiens
Evidence: text mining, prediction, high-throughput screens or automatic expansion of pathway diagrams; not curated as such by hand

Text-mined or predicted regulation:
- Transcription factors without a cited paper, each regulates transcription of [this gene product]: CEBPA, CTCF, E2F1, ESR1, ETS1, FOXA1, GATA3, HNF4A, MITF, STAT1, TFAP2C, TP53 [PAZAR, DoRothEA confidence D]

Target: HSPA12A
Identifier: O43301
Protein name: Heat shock 70 kDa protein 12A